Pathway: Arginine biosynthesis - Petromyzon marinus (sea lamprey)
KEGG pathway pmrn00220
Organism: Petromyzon marinus (sea lamprey) (Eukaryotes > Animals > other Vertebrates > Jawless fishes)
Genes are placed on KEGG's reference pathway by orthology. The organism may not use every step.
Class: Metabolism > Amino acid metabolism

Ornithine-ammonia cycle (module M00978, partly present):
1) Ammonia => L-Glutamine. ATP + L-Glutamate + Ammonia <=> ADP + Orthophosphate + L-Glutamine (R00253, EC 6.3.1.2). Catalysed by glutamine synthetase: GLUL (116953240).
2) L-Glutamine => Carbamoyl phosphate. 2 ATP + L-Glutamine + HCO3- + H2O <=> 2 ADP + Orthophosphate + L-Glutamate + Carbamoyl phosphate (R00575, EC 6.3.5.5). Catalysed by carbamoyl-phosphate synthase / aspartate carbamoyltransferase / dihydroorotase: CAD (116953099).
3) Carbamoyl phosphate => L-Citrulline. Reaction R01398. No gene is listed for this step.
4) L-Citrulline => N-(L-Arginino)succinate. ATP + L-Citrulline + L-Aspartate <=> AMP + Diphosphate + N-(L-Arginino)succinate (R01954, EC 6.3.4.5). Catalysed by argininosuccinate synthase: ASS1 (116953137).
5) N-(L-Arginino)succinate => L-Arginine. N-(L-Arginino)succinate <=> Fumarate + L-Arginine (R01086, EC 4.3.2.1). Catalysed by argininosuccinate lyase: ASL (116949443).
6) L-Arginine => CO2 + Ammonia. Reaction R13308. No gene is listed for this step.

Further reactions:
* N-Acetylornithine => L-Ornithine. N-Acetylornithine + H2O <=> Acetate + L-Ornithine (R00669, EC 3.5.1.14). Catalysed by aminoacylase: ACY1 (116949455).
* L-Arginine => L-Ornithine + Urea. L-Arginine + H2O <=> L-Ornithine + Urea (R00551, EC 3.5.3.1). Catalysed by arginase: 116939460, 116947952.
* L-Glutamate <=> Ammonia. L-Glutamate + NAD+ + H2O <=> 2-Oxoglutarate + Ammonia + NADH + H+ (R00243, EC 1.4.1.3). Catalysed by glutamate dehydrogenase (NAD(P)+): 116940172, 116951068.
* L-Glutamate <=> Ammonia. L-Glutamate + NADP+ + H2O <=> 2-Oxoglutarate + Ammonia + NADPH + H+ (R00248, EC 1.4.1.3). Catalysed by glutamate dehydrogenase (NAD(P)+): 116940172, 116951068.
* L-Arginine <=> L-Citrulline. 2 L-Arginine + 4 Oxygen + 3 NADPH + 3 H+ <=> 2 Nitric oxide + 2 L-Citrulline + 3 NADP+ + 4 H2O (R00557, EC 1.14.13.39). Catalysed by nitric-oxide synthase, brain: 116939115, 116950297, 116950298.
* L-Glutamine => Ammonia. L-Glutamine + H2O <=> L-Glutamate + Ammonia (R00256, EC 3.5.1.2, 6.3.5.5). Catalysed by glutaminase: 116940828, 116945034, 116956310; carbamoyl-phosphate synthase / aspartate carbamoyltransferase / dihydroorotase: CAD.
* 2-Oxoglutarate => L-Glutamate. L-Alanine + 2-Oxoglutarate <=> Pyruvate + L-Glutamate (R00258, EC 2.6.1.2). Catalysed by alanine transaminase: 116944222, GPT (116957837).
* 2-Oxoglutarate => L-Glutamate. L-Aspartate + 2-Oxoglutarate <=> Oxaloacetate + L-Glutamate (R00355, EC 2.6.1.1). Catalysed by aspartate aminotransferase, cytoplasmic: 116941210, GOT1 (116944675); aspartate aminotransferase, mitochondrial: GOT2 (116944182).
